Gluconeogenesis in Planosporangium flavigriseum

Class: Carbohydrate biosynthesis. Proteins placed by automatic annotation (unreviewed entries).

Member: phosphoenolpyruvate carboxykinase (GTP) (EC 4.1.1.32). Genes: pckA (Pfl04_05610, A0A8J3LI70)
  oxaloacetate + GTP = phosphoenolpyruvate + GDP + CO2 [RHEA:10388]
Member: fructose-bisphosphatase (EC 3.1.3.11). Genes: glpX (Pfl04_05510, A0A8J3LFK3)
  beta-D-fructose 1,6-bisphosphate + H2O = beta-D-fructose 6-phosphate + phosphate [RHEA:11064]
Member: pyruvate, water dikinase (EC 2.7.9.2). Genes: Pfl04_20280 (A0A8J3PLV0)
  pyruvate + ATP + H2O = phosphoenolpyruvate + AMP + phosphate + 2 H(+) [RHEA:11364]
Member: glucose-6-phosphate isomerase (EC 5.3.1.9). Genes: pgi_2 (Pfl04_43730, A0A8J3LY78)
  alpha-D-glucose 6-phosphate = beta-D-fructose 6-phosphate [RHEA:11816]
Member: triose-phosphate isomerase (EC 5.3.1.1). Genes: tpiA (Pfl04_17260, A0A8J3PKZ2)
  D-glyceraldehyde 3-phosphate = dihydroxyacetone phosphate [RHEA:18585]
